# Exopolysaccharide biosynthesis - Neisseria elongata
KEGG pathway nel00543
Organism: Neisseria elongata (Prokaryotes > Bacteria > Betaproteobacteria > Neisseria)
Genes are placed on KEGG's reference pathway by orthology. The organism may not use every step.
Class: Metabolism > Glycan biosynthesis and metabolism

Extracellular polysaccharides or exopolysaccharides (EPS) are diverse macromolecules synthesized by microorganisms and secreted into the surrounding environment. Major parts of biofilms for bacterial communities are formed by exopolysaccharides, such as colonic acid, alginate, Psl polysaccharide, poly-N-acetyl-glucosamine and vibrio polysaccharide. Other examples of EPSs include amylovoran and stewartan in plant-pathogenic bacteria, as well as industrially used xanthan.

Genes:
- NELON_11135: serine acetyltransferase [K00640; EC 2.3.1.30]
